L-histidine biosynthesis in Lomentospora prolificans

Class: Amino-acid biosynthesis. Proteins placed by automatic annotation (unreviewed entries).

Sub-pathway: L-histidine from 5-phospho-alpha-D-ribose 1-diphosphate
Step 1 of 9: ATP phosphoribosyltransferase (EC 2.4.2.17). Genes: jhhlp_002362 (A0A2N3NDV5)
  1-(5-phospho-beta-D-ribosyl)-ATP + diphosphate = 5-phospho-alpha-D-ribose 1-diphosphate + ATP [RHEA:18473]
Step 3 of 9: phosphoribosyl-AMP cyclohydrolase (EC 3.5.4.19); phosphoribosyl-ATP diphosphatase (EC 3.6.1.31); histidinol dehydrogenase (EC 1.1.1.23). Genes: jhhlp_001023 (A0A2N3NK79)
  1-(5-phospho-beta-D-ribosyl)-5'-AMP + H2O = 1-(5-phospho-beta-D-ribosyl)-5-[(5-phospho-beta-D-ribosylamino)methylideneamino]imidazole-4-carboxamide [RHEA:20049]
  1-(5-phospho-beta-D-ribosyl)-ATP + H2O = 1-(5-phospho-beta-D-ribosyl)-5'-AMP + diphosphate + H(+) [RHEA:22828]
  L-histidinol + 2 NAD(+) + H2O = L-histidine + 2 NADH + 3 H(+) [RHEA:20641]
Step 4 of 9: 1-(5-phosphoribosyl)-5-[(5-phosphoribosylamino)methylideneamino]imidazole-4-carboxamide isomerase (EC 5.3.1.16). Genes: jhhlp_001272 (A0A2N3NHN7)
  1-(5-phospho-beta-D-ribosyl)-5-[(5-phospho-beta-D-ribosylamino)methylideneamino]imidazole-4-carboxamide = 5-[(5-phospho-1-deoxy-D-ribulos-1-ylimino)methylamino]-1-(5-phospho-beta-D-ribosyl)imidazole-4-carboxamide [RHEA:15469]
Step 5 of 9: imidazole glycerol-phosphate synthase (EC 4.3.2.10); glutaminase (EC 3.5.1.2). Genes: jhhlp_006154 (A0A2N3N535)
  5-[(5-phospho-1-deoxy-D-ribulos-1-ylimino)methylamino]-1-(5-phospho-beta-D-ribosyl)imidazole-4-carboxamide + L-glutamine = D-erythro-1-(imidazol-4-yl)glycerol 3-phosphate + 5-amino-1-(5-phospho-beta-D-ribosyl)imidazole-4-carboxamide + L-glutamate + H(+) [RHEA:24793]
  L-glutamine + H2O = L-glutamate + NH4(+) [RHEA:15889]
Step 6 of 9: imidazoleglycerol-phosphate dehydratase (EC 4.2.1.19). Genes: jhhlp_002488 (A0A2N3NE95)
  D-erythro-1-(imidazol-4-yl)glycerol 3-phosphate = 3-(imidazol-4-yl)-2-oxopropyl phosphate + H2O [RHEA:11040]
Step 8 of 9: histidinol-phosphatase (EC 3.1.3.15). Genes: jhhlp_003541 (A0A2N3N911)
  L-histidinol phosphate + H2O = L-histidinol + phosphate [RHEA:14465]
Step 9 of 9: histidinol dehydrogenase (EC 1.1.1.23). Genes: jhhlp_004844 (A0A2N3N7N1)
  L-histidinol + 2 NAD(+) + H2O = L-histidine + 2 NADH + 3 H(+) [RHEA:20641]
